MapMan bin: Cell cycle organisation > cell cycle control > cyclin-dependent regulation > cyclin-dependent protein kinase complex > catalytic component CDKA
Species: Oryza alta
Database: MapMan bin assignment (PLAZA 5.0)
Identifier: 13.1.1.2.1
Parent bin: Cell cycle organisation > cell cycle control > cyclin-dependent regulation > cyclin-dependent protein kinase complex

Genes assigned to this bin (2):
- GWHGAZTO016346
- GWHGAZTO000165
